MapMan bin: RNA biosynthesis > RNA polymerase II-dependent transcription > transcription co-activation > MEDIATOR complex > head module > component MED30
Species: Saccharum spontaneum
Database: MapMan bin assignment (PLAZA 5.0)
Identifier: 15.3.4.4.1.10
Parent bin: RNA biosynthesis > RNA polymerase II-dependent transcription > transcription co-activation > MEDIATOR complex > head module

Genes assigned to this bin (4):
Sspon.05G0012870-2B, Sspon.05G0012860-1P, Sspon.05G0012870-3C, Sspon.05G0012870-1A
